Gastric acid secretion - Nannospalax galili (Upper Galilee mountains blind mole rat)
KEGG pathway ngi04971
Organism: Nannospalax galili (Upper Galilee mountains blind mole rat) (Eukaryotes > Animals > Mammals > Rodents)
The steps and any description are KEGG's general ones. This genome's genes are matched to them by orthology.
Class: Organismal Systems > Digestive system

Interactions and regulation (reference wiring, genes placed by orthology):
  Key: -> activation, -| inhibition, => induced expression, =| repressed expression, --- binding, -+- dissociation, ..> indirect effect, -/- lost interaction, ... state change.
  Acetylcholine -> Chrm3
  Chrm3 -> Gnaq
  Gnaq -> Plcb1/Plcb3/Plcb2
  Plcb1/Plcb3/Plcb2 -> D-myo-Inositol 1,4,5-trisphosphate
  D-myo-Inositol 1,4,5-trisphosphate -> Itpr1/Itpr3
  Diacylglycerol -> Plcb1/Plcb3/Plcb2; Prkca/Prkcb/Prkcg
  Prkca/Prkcb/Prkcg -> Ezr (phosphorylation)
  Ezr --- Actg1/Actb
  Gast -> Cckbr
  Cckbr -> Gnaq
  Calcium cation -> Calm1 group (Calm1, Calm3, Calm2, Calml4, Calml5, Calml3, Calml6, 103729208 [CALM])
  Calm1 group -> Camk2b group (Camk2b, Camk2g, Camk2d, Camk2a); Mylk2 group (Mylk2, Mylk4, Mylk, Mylk3)
  Sst -> Sstr2
  Sstr2 -> Gnai1 group (Gnai1, Gnai3, Gnai2, 103724646 [GNAI])
  Gnai1 group -| Adcy1 group (Adcy1, Adcy2, Adcy3, Adcy4, Adcy5, Adcy6, Adcy7, Adcy8, Adcy9)
  Adcy1 group -> 3',5'-Cyclic AMP
  3',5'-Cyclic AMP -> Prkacb/Prkaca
  3',5'-Cyclic AMP -> Kcne2/Kcnq1; Kcnj1 group (Kcnj1, Kcnj2, Kcnj10, Kcnj15, Kcnj16) (indirect effect)
  Prkacb/Prkaca -> Ezr (phosphorylation)
  Histamine -> Hrh2
  Hrh2 -> Gnas/103741466 [GNAS]
  Gnas/103741466 [GNAS] -> Adcy1 group

Genes:
  Mylk2 (103731078): myosin light chain kinase 2 [K00907; EC 2.7.11.18]
  Mylk4 (103737011): myosin light chain kinase family member 4 [K00907; EC 2.7.11.18]
  Mylk (103741992): myosin light chain kinase [K00907; EC 2.7.11.18]
  Mylk3 (103745443): myosin light chain kinase 3 [K00907; EC 2.7.11.18]
  Atp1a1 (103734951): ATPase Na+/K+ transporting subunit alpha 1 [K01539; EC 7.2.2.13]
  Atp1a2 (103740231): sodium/potassium-transporting ATPase subunit alpha-2 [K01539; EC 7.2.2.13]
  Atp1a4 (103740266): sodium/potassium-transporting ATPase subunit alpha-4 [K01539; EC 7.2.2.13]
  Atp1a3 (103744609): ATPase Na+/K+ transporting subunit alpha 3 [K01539; EC 7.2.2.13]
  Atp1b1 (103727107): ATPase Na+/K+ transporting subunit beta 1 [K01540]
  Atp1b3 (103728423): ATPase Na+/K+ transporting subunit beta 3 [K01540]
  Atp1b4 (103734865): ATPase Na+/K+ transporting family member beta 4 [K01540]
  Atp1b2 (103752117): ATPase Na+/K+ transporting subunit beta 2 [K01540]
  Atp4a (103729925): ATPase H+/K+ transporting alpha subunit [K01542; EC 7.2.2.19]
  Atp4b (103746296): ATPase H+/K+ transporting beta subunit [K01543; EC 7.2.2.19]
  Calm1 (103724616): calmodulin 1 [K02183]
  Calm3 (103724738): calmodulin 3 [K02183]
  Calm2 (103725745): calmodulin 2 [K02183]
  103729208: calmodulin-alpha-like [K02183]
  Calml4 (103736816): calmodulin like 4 [K02183]
  Calml5 (103737133): calmodulin like 5 [K02183]
  Calml3 (103737134): calmodulin like 3 [K02183]
  Calml6 (103749800): calmodulin like 6 [K02183]
  Prkca (103742202): protein kinase C alpha [K02677; EC 2.7.11.13]
  Chrm3 (103740661): cholinergic receptor muscarinic 3 [K04131]
  Hrh2 (103745408): histamine receptor H2 [K04150]
  Cckbr (103737558): cholecystokinin B receptor [K04195]
  Sstr2 (103732776): somatostatin receptor 2 [K04218]
  Prkacb (103728095): protein kinase cAMP-activated catalytic subunit beta [K04345; EC 2.7.11.11]
  Prkaca (103751850): protein kinase cAMP-activated catalytic subunit alpha [K04345; EC 2.7.11.11]
  Camk2b (103734983): calcium/calmodulin dependent protein kinase II beta [K04515; EC 2.7.11.17]
  Camk2g (103736933): calcium/calmodulin dependent protein kinase II gamma [K04515; EC 2.7.11.17]
  Camk2d (103743264): calcium/calmodulin dependent protein kinase II delta [K04515; EC 2.7.11.17]
  Camk2a (103747079): calcium/calmodulin dependent protein kinase II alpha [K04515; EC 2.7.11.17]
  103724646: guanine nucleotide-binding protein G(i) subunit alpha-2-like [K04630]
  Gnai1 (103732220): G protein subunit alpha i1 [K04630]
  Gnai3 (103747835): G protein subunit alpha i3 [K04630]
  Gnai2 (103750163): G protein subunit alpha i2 [K04630]
  103741466: neuroendocrine secretory protein 55 [K04632]
  Gnas (103741475): GNAS complex locus [K04632]
  Gnaq (103734421): guanine nucleotide-binding protein G(q) subunit alpha [K04634]
  Kcne2 (103736437): potassium voltage-gated channel subfamily E regulatory subunit 2 [K04896]
  Kcnk2 (103727069): potassium two pore domain channel subfamily K member 2 [K04913]
  Kcnk10 (103742713): potassium two pore domain channel subfamily K member 10 [K04920]
  Kcnq1 (103738978): potassium voltage-gated channel subfamily Q member 1 [K04926]
  Itpr1 (103751203): inositol 1,4,5-trisphosphate receptor type 1 [K04958]
  Itpr3 (103739696): inositol 1,4,5-trisphosphate receptor type 3 [K04960]
  Kcnj1 (103740684): potassium voltage-gated channel subfamily J member 1 [K04995]
  Kcnj2 (103748279): potassium voltage-gated channel subfamily J member 2 [K04996]
  Kcnj10 (103740233): potassium voltage-gated channel subfamily J member 10 [K05003]
  Kcnj15 (103728912): potassium voltage-gated channel subfamily J member 15 [K05008]
  Kcnj16 (103748278): potassium voltage-gated channel subfamily J member 16 [K05009]
  Cftr (103737361): cystic fibrosis transmembrane conductance regulator [K05031; EC 5.6.1.6]
  Sst (103750166): somatostatin [K05237]
  Actg1 (103730387): actin gamma 1 [K05692]
  Actb (103748659): actin beta [K05692]
  Slc9a1 (103737082): solute carrier family 9 member A1 [K05742]
  Plcb1 (103735195): phospholipase C beta 1 [K05858; EC 3.1.4.11]
  Plcb3 (103738797): phospholipase C beta 3 [K05858; EC 3.1.4.11]
  Plcb2 (103741502): phospholipase C beta 2 [K05858; EC 3.1.4.11]
  Ezr (103739279): ezrin [K08007]
  Adcy1 (103741433): adenylate cyclase 1 [K08041; EC 4.6.1.1]
  Adcy2 (103735350): adenylate cyclase 2 [K08042; EC 4.6.1.1]
  Adcy3 (103746460): adenylate cyclase 3 [K08043; EC 4.6.1.1]
  Adcy4 (103739411): adenylate cyclase 4 [K08044; EC 4.6.1.1]
  Adcy5 (103741989): adenylate cyclase 5 [K08045; EC 4.6.1.1]
  Adcy6 (103750558): adenylate cyclase 6 [K08046; EC 4.6.1.1]
  Adcy7 (103730120): adenylate cyclase 7 [K08047; EC 4.6.1.1]
  Adcy8 (103743923): adenylate cyclase 8 [K08048; EC 4.6.1.1]
  Adcy9 (103744458): adenylate cyclase 9 [K08049; EC 4.6.1.1]
  Gast (103735866): gastrin [K13768]
  Slc4a2 (103745308): solute carrier family 4 (anion exchanger), member 2 [K13855]
  Slc9a4 (103739823): solute carrier family 9 (sodium/hydrogen exchanger), member 4 [K13961]
  Slc26a7 (103729543): solute carrier family 26 (anion exchange transporter), member 7 [K13962]
  Ca2 (103737199): carbonic anhydrase 2 [K18245; EC 4.2.1.1]
  Prkcb (103746928): protein kinase C beta [K19662; EC 2.7.11.13]
  Prkcg (103729666): protein kinase C gamma [K19663; EC 2.7.11.13]
